Fructose and mannose metabolism in Dakarella massiliensis ND3
Subsystem of AGORA2 Dakarella massiliensis ND3, a genome-scale metabolic model of Dakarella massiliensis ND3, version 2.01. It holds 4 reactions and 2 genes.

1. D-Fructose 1-Phosphate D-Glyceraldehyde-3-Phosphate-Lyase (FBA2), EC 4.1.2.13
   D-Fructose 1-phosphate <=> Dihydroxyacetone phosphate + D-Glyceraldehyde  (cytosol)
   Genes: BN1936_RS03480

2. Phosphomannomutase (PMANM), EC 5.4.2.8
   D-Mannose 1-phosphate <=> D-Mannose 6-phosphate  (cytosol)
   Genes: BN1936_RS03070

3. D-Turanose degradation (TURAN_DEG)
   Water + D-Turanose => D-Fructose + D-glucose  (cytosol)

4. Hexokinase (D-Fructose:ATP) (HEX7), EC 2.7.1.1, 2.7.1.4
   ATP + D-Fructose => ADP + D-Fructose 6-phosphate + proton  (cytosol)